One subsystem of EMBL GEMs Mesoplasma florum L1 L1 ATCC 33453, a genome-scale metabolic model of Mesoplasma florum L1 L1 ATCC 33453: 4 reactions and 3 genes.
The model file names no subsystems; reactions are grouped by the subsystem or pathway that their identifiers have in BiGG, VMH, KEGG or MetaCyc, so a group may be only a fragment of its pathway.

1. Adenylate kinase (Inorganic triphosphate), EC 2.7.4.3
   AMP + Inorganic triphosphate <-> ADP + Diphosphate  (cytosol)
   Genes: YP_053384.1

2. CMP deaminase, EC 3.5.4.12
   CMP + H+ + H2O -> Ammonium + UMP  (cytosol)

3. CTP synthase  NH3, EC 6.3.4.2
   ATP + Ammonium + UTP -> ADP + CTP + 2 H+ + Phosphate  (cytosol)
   Genes: YP_053888.1

4. 5-Methylcytosine aminohydrolase, EC 3.5.4.1
   H+ + H2O + 5-Methylcytosine <-> Ammonium + Thymine  (cytosol)
   Genes: YP_053919.1

Genes: YP_053384.1, YP_053888.1, YP_053919.1

Subsystem: Nucleotide Metabolism